MAPK signaling pathway - Poecilia formosa (Amazon molly)
KEGG pathway pfor04010
Organism: Poecilia formosa (Amazon molly) (Eukaryotes > Animals > Fishes > other Teleostei)
The steps and any description are KEGG's general ones. This genome's genes are matched to them by orthology.
Class: Environmental Information Processing > Signal transduction

Interactions and regulation (reference wiring, genes placed by orthology):
  Key: -> activation, -| inhibition, => induced expression, =| repressed expression, --- binding, -+- dissociation, ..> indirect effect, -/- lost interaction, ... state change.
  3',5'-Cyclic AMP -> rapgef2b; prkacba group (prkacba, prkacaa, prkaca, 103130850 [PKA], 103135793 [PKA])
  rapgef2b -> hrasb group (hrasb, kras, rras, mrasa, 103151608 [HRAS], 103145420 [KRAS], 103139495 [RRAS2])
  hrasb group -> braf; raf1a; araf
  araf -> map2k1; map2k2a (phosphorylation)
  map2k2a phosphorylates mapk1/mapk3
  mapk1/mapk3 --- lamtor3
  mapk1/mapk3 phosphorylates maptb/mapta, pla2g4ab/pla2g4c, mknk2b/mknk1, rps6ka3b group (rps6ka3b, rps6kal, rps6ka1, 103136529 [RPS6KA]), elk1, elk4 and the complex of mych group (mych, 103149787 [MYC], 103149788 [MYC], 103156129 [MYC]) + max/103136133 [MAX]
  lamtor3 --- map2k1; map2k2a
  map2k1 phosphorylates mapk1/mapk3
  rps6ka3b group phosphorylates atf4b/atf4a
  mknk2b/mknk1 phosphorylates atf4b/atf4a
  raf1a phosphorylates map2k1 and map2k2a
  braf phosphorylates map2k1 and map2k2a
  prkacba group phosphorylates rap1a group (rap1a, rap1b, 103139095 [RAP1A], 103133068 [RAP1B])
  rap1a group -> braf
  Diacylglycerol -> prkcab group (prkcab, prkcaa, prkcbb, prkcg, 103129836 [PRKCB]); prkacba group
  prkcab group phosphorylates hrasb group and raf1a
  cacna1aa group (cacna1aa, cacna1ab, cacna1ba, cacna1c, cacna1da, cacna1db, cacna1eb, cacna1ea, cacna1fb, cacna1fa, cacna1g, cacna1ha, cacna1i, cacna1sb, cacna2d1, cacna2d1a, cacna2d2a, cacna2d4a, cacnb1, cacnb2a, cacnb3b, cacnb3a, cacnb4a, cacng1, cacng2a, cacng2b, cacng3b, cacng4b, cacng5, cacng6b, cacng7b, cacng7a, cacng8b, 103154531 [CACNA1B], 103131960 [CACNA1F], 103136478 [CACNA1I], 103142097 [CACNA1I], 103137938 [CACNA2D2], 103138503 [CACNA2D3], 103149653 [CACNA2D3], 103149375 [CACNA2D4], 103151962 [CACNB4], 103141692 [CACNG1], 103132652 [CACNG3], 103141690 [CACNG4], 103141619 [CACNG5], 103141620 [CACNG5], 103146435 [CACNG6], 103146434 [CACNG8]) is linked to rasgrf2b/103151775 [RASGRF2] and rasgrp1 group (rasgrp1, rasgrp4, rasgrp2, rasgrp3) via Calcium cation
  rasgrp1 group -> hrasb group
  rasgrf2b/103151775 [RASGRF2] -> hrasb group
  egf group (egf, tgfa, ereg, fgf1a, fgf2, fgf6b, fgf8b, fgf5, fgf16, fgf24, fgf20b, fgf17, fgf10b, fgf7, fgf10a, fgf20, fgf22, fgf3, fgf4, fgf8a, fgf19, fgf21, fgf23, ngfa, bdnf, ntf3, igf1, igf3, igf2b, pdgfab, pdgfba, pdgfc, pdgfd, vegfba, vegfab, vegfd, vegfc, hgfb, hgfa, angpt2a, angpt2b, efna1b, efna3b, efna4, efna5b, efna1a, efna3a, efna2a, efna2b, 103144902 [FGF1], 103129920 [FGF], 103142803 [FGF], 103155816 [FGF], 107833368 [FGF], 107832897 [FGF23], 103155894 [INS], 103154828 [PDGFA], 103147200 [VEGFC_D], 103156865 [EFNA], 103146053 [NRTN], 103149546 [ARTN], 103153245 [PSPN]) -> egfra group (egfra, erbb2, erbb3b, erbb4b, fgfr1a, fgfr3, fgfr4, ngfrb, ngfra, nradd, ntrk1, ntrk2a, ntrk2b, insrb, insra, igf1ra, pdgfra, pdgfrb, csf1ra, csf1rb, kita, kitb, flt3, flt1, kdrl, flt4, kdr, met, epha2a, epha2b, ret, 103156750 [EGFR], 103143265 [ERBB3], 107837029 [ERBB3], 103148684 [ERBB4], 103152302 [FGFR1], 103137630 [FGFR2], 103149868 [IGF1R], 103135514 [PDGFRB], 103135517 [PDGFRB], 103135519 [CSF1R])
  gng12b/107834460 [GNA12] -> rasa2
  rasa2 -| hrasb group
  sos1/sos2 --- grb2b
  sos1/sos2 -> hrasb group
  grb2b --- egfra group
  nf1a -| hrasb group
  rasa1a -| hrasb group
  ptprr group (ptprr, ptpn5, dusp3a, 103156236 [PTPN7], 103149217 [DUSP3]) -| mapk1/mapk3 (dephosphorylation)
  dusp1 group (dusp1, dusp16, dusp7, dusp8a, dusp4, dusp2, dusp5, dusp6, dusp10, 103131524 [DUSP2S], 103147777 [DUSP2S]) -| mapk1/mapk3 (dephosphorylation)
  hspa8 group (hspa8, hspa1b, 103132027 [HSPA1_6_8], 103139657 [HSPA1_6_8], 103139658 [HSPA1_6_8]) -| mapk8a group (mapk8a, mapk9, mapk10, mapk8b)
  mapk8a group --- mapk8ip3; crk/crkl/103147366 [CRK]
  mapk8a group phosphorylates jun group (jun, june, fosaa, fosab, 103138628 [FOS]), jund/103130760 [JUND], elk1 and tp53
  mapk8a group -| 103130011 [NFATC1]/103144237 [NFATC1]/103150565 [NFATC1]; nfatc3a (phosphorylation)
  ppp3ca group (ppp3ca, ppp3ccb, ppp3cca, ppp3r1a, 103133104 [PPP3C], 103139942 [PPP3C], 103132365 [PPP3R]) dephosphorylates 103130011 [NFATC1]/103144237 [NFATC1]/103150565 [NFATC1] and nfatc3a
  the complex of srfb/103130129 [SRF] + elk4 + elk1 => fosaa/fosab/103138628 [FOS]
  srfb/103130129 [SRF] --- elk1; elk4
  cdc42 group (cdc42, rac2, rac3b, 103136751 [CDC42], 103136753 [CDC42], 103136754 [CDC42], 103144004 [CDC42], 103146449 [CDC42]) -> pak1/pak2b/103146552 [PAK2]
  pak1/pak2b/103146552 [PAK2] phosphorylates map3k2/map3k22/map3k3
  map3k9/map3k10/map3k21 phosphorylates map2k7
  map2k7 --- mapk8ip3
  map2k7 phosphorylates mapk8a group
  ppm1nb/ppm1na/ppm1aa -| map2k6/103140939 [MAP2K6]/103150725 [MAP2K6]; map2k7; map2k4b (dephosphorylation)
  map2k4b --- mapk8ip3; crk/crkl/103147366 [CRK]; flna; arrb1/arrb2
  map2k4b phosphorylates mapk8a group
  map2k6/103140939 [MAP2K6]/103150725 [MAP2K6] phosphorylates mapk14a group (mapk14a, mapk14b, mapk12a, mapk13, mapk11, 103151778 [P38], 103152576 [P38], 103152584 [P38], 103152767 [P38])
  mapk14a group phosphorylates atf2, elk1, tp53, elk4, ddit3, max/103136133 [MAX], mef2cb/mef2ca, mapkapk5, mapkapk2a/mapkapk3/103143227 [MAPKAPK3], rps6ka5/rps6ka4 and cdc25b
  rps6ka5/rps6ka4 phosphorylates atf4b/atf4a
  mapkapk2a/mapkapk3/103143227 [MAPKAPK3] phosphorylates hspb1/103149046 [HSPB1] and atf4b/atf4a
  mapkapk5 phosphorylates hspb1/103149046 [HSPB1]
  mapk8ip1b --- mapk8a group; map2k7; 103140621 [MAP3K11]
  103140621 [MAP3K11] --- mapk8ip3
  103140621 [MAP3K11] phosphorylates map2k7
  dusp16 group (dusp16, dusp7, dusp8a, dusp4, dusp2, dusp5, dusp10, 103131524 [DUSP2S], 103147777 [DUSP2S]) -| mapk8a group; mapk14a group (dephosphorylation)
  mecom -| mapk8a group
  103130698 [TNF] -> tnfrsf1a/103138949 [TNFRSF1A]
  tnfrsf1a/103138949 [TNFRSF1A] is linked to tradd (relation type not given)
  tradd -> traf2b/103141905 [TRAF2]/103154502 [TRAF2]
  tradd -> casp3a/103151710 [CASP3]/103151718 [CASP3] (indirect effect)
  casp3a/103151710 [CASP3]/103151718 [CASP3] -> stk3/103150146 [STK4]; pak1/pak2b/103146552 [PAK2]
  traf2b/103141905 [TRAF2]/103154502 [TRAF2] -> map4k2; map3k5/103141536 [MAP3K5]; tab1
  tab1 -> map3k7/103138778 [MAP3K7]
  map3k7/103138778 [MAP3K7] phosphorylates map3k14a/map3k14b, ikbkb group (ikbkb, ikbkg, 103134044 [IKBKA], 103152473 [IKBKA]), map2k6/103140939 [MAP2K6]/103150725 [MAP2K6] and nlk1/nlk2
  ikbkb group ..> nfkb1 group (nfkb1, nfkb2, rela, relb)
  map3k14a/map3k14b ..> nfkb1 group
  map3k14a/map3k14b phosphorylates ikbkb group
  map3k5/103141536 [MAP3K5] phosphorylates map2k6/103140939 [MAP2K6]/103150725 [MAP2K6]
  103154418 [IL1B] -> il1rl2/il1rap
  il1rl2/il1rap -> myd88
  myd88 -> irak1/irak4/103134441 [IRAK4]
  irak1/irak4/103134441 [IRAK4] -> traf6 (indirect effect)
  traf6 --- tab1
  faslg/cd40lg -> fas
  fas -> daxx
  daxx -> map3k5/103141536 [MAP3K5]
  tgfb1a group (tgfb1a, tgfb3, 103136874 [TGFB2], 103136935 [TGFB2], 103138621 [TGFB3]) -> tgfbr2/tgfbr1b/103136959 [TGFBR2]
  tgfbr2/tgfbr1b/103136959 [TGFBR2] -> daxx
  map3k12/map3k13/103144052 [MAP3K12] phosphorylates map2k7
  map3k20a/103147021 [ZAK] phosphorylates map2k7
  akt1 group (akt1, akt3a, akt2, akt3b) -| map3k5/103141536 [MAP3K5]; map2k4b (phosphorylation)
  ptprr group -| mapk8a group; mapk14a group (dephosphorylation)
  gadd45ab group (gadd45ab, gadd45ga, gadd45aa, gadd45ba, 103130706 [GADD45], 103146564 [GADD45]) -> map3k4
  map3k4 -> map2k6/103140939 [MAP2K6]/103150725 [MAP2K6] (phosphorylation)
  tab2 --- traf6
  tab2 -> map3k7/103138778 [MAP3K7]
  ecsit --- traf6
  taok3a group (taok3a, taok1b, taok1a, taok2b, 103132030 [TAO]) -> map2k6/103140939 [MAP2K6]/103150725 [MAP2K6] (phosphorylation)
  ppm1ba/ppm1bb -| map3k7/103138778 [MAP3K7] (dephosphorylation)
  ppp5c -| map3k5/103141536 [MAP3K5] (dephosphorylation)
  map2k5 phosphorylates mapk7
  mapk7 phosphorylates nr4a1/103144296 [NR4A1]

Genes:
  casp3a (103136385): caspase-3 isoform X1 [K02187; EC 3.4.22.56]
  103151710: caspase-3-like [K02187; EC 3.4.22.56]
  103151718: caspase-3-like [K02187; EC 3.4.22.56]
  daxx (103146385): death domain-associated protein 6 [K02308]
  nfkb1 (103131209): LOW QUALITY PROTEIN: nuclear factor NF-kappa-B p105 subunit [K02580]
  ngfa (103149637): neurotrophin-7-like [K02582]
  ngfrb (103129539): tumor necrosis factor receptor superfamily member 16 [K02583]
  ngfra (103148784): tumor necrosis factor receptor superfamily member 16-like [K02583]
  nradd (103152269): tumor necrosis factor receptor superfamily member 16-like [K02583]
  prkcab (103141622): protein kinase C alpha type isoform X1 [K02677; EC 2.7.11.13]
  prkcaa (103148441): protein kinase C alpha type isoform X4 [K02677; EC 2.7.11.13]
  103151608: GTPase HRas-like [K02833]
  hrasb (103151612): GTPase HRas [K02833]
  sos1 (103131947): son of sevenless [K03099]
  sos2 (103144731): son of sevenless [K03099]
  103130698: tumor necrosis factor-like [K03156]
  tnfrsf1a (103136739): tumor necrosis factor receptor superfamily member 1A [K03158]
  103138949: tumor necrosis factor receptor superfamily member 10B-like [K03158]
  tradd (103153798): tumor necrosis factor receptor type 1-associated DEATH domain protein [K03171]
  103141905: TNF receptor-associated factor 2-like isoform X1 [K03173; EC 2.3.2.27]
  traf2b (103149802): TNF receptor-associated factor 2 isoform X1 [K03173; EC 2.3.2.27]
  103154502: TNF receptor-associated factor 2-like [K03173; EC 2.3.2.27]
  traf6 (103153578): TNF receptor-associated factor 6 [K03175; EC 2.3.2.27]
  ntrk1 (103150831): high affinity nerve growth factor receptor-like [K03176; EC 2.7.10.1]
  hspa8 (103130283): heat shock cognate 71 kDa protein [K03283]
  103132027: heat shock 70 kDa protein 1 [K03283]
  103139657: heat shock cognate 71 kDa protein-like [K03283]
  103139658: heat shock cognate 71 kDa protein-like [K03283]
  hspa1b (103151051): heat shock 70 kDa protein-like [K03283]
  cacna1aa (103145506): voltage-dependent P\/Q-type calcium channel subunit alpha-1A-like isoform X1 [K04344]
  cacna1ab (103153249): voltage-dependent P\/Q-type calcium channel subunit alpha-1A isoform X14 [K04344]
  prkacba (103130823): cAMP-dependent protein kinase catalytic subunit alpha-like isoform X1 [K04345; EC 2.7.11.11]
  103130850: cAMP-dependent protein kinase catalytic subunit alpha-like [K04345; EC 2.7.11.11]
  103135793: cAMP-dependent protein kinase catalytic subunit beta-like isoform X3 [K04345; EC 2.7.11.11]
  prkacaa (103151985): cAMP-dependent protein kinase catalytic subunit alpha isoform X1 [K04345; EC 2.7.11.11]
  prkaca (103154167): cAMP-dependent protein kinase catalytic subunit alpha [K04345; EC 2.7.11.11]
  107834460: guanine nucleotide-binding protein subunit alpha-12 [K04346]
  gng12b (103139837): guanine nucleotide-binding protein G(I)/G(S)/G(O) subunit gamma-12-like [K04347]
  103133104: serine/threonine-protein phosphatase 2B catalytic subunit beta isoform-like [K04348; EC 3.1.3.16]
  103139942: serine/threonine-protein phosphatase 2B catalytic subunit beta isoform-like [K04348; EC 3.1.3.16]
  ppp3ca (103141326): serine/threonine-protein phosphatase 2B catalytic subunit alpha isoform-like isoform X1 [K04348; EC 3.1.3.16]
  ppp3ca (103143385): serine/threonine-protein phosphatase 2B catalytic subunit alpha isoform isoform X1 [K04348; EC 3.1.3.16]
  ppp3ccb (103152309): serine/threonine-protein phosphatase 2B catalytic subunit gamma isoform-like isoform X1 [K04348; EC 3.1.3.16]
  ppp3cca (103152808): serine/threonine-protein phosphatase 2B catalytic subunit gamma isoform-like isoform X3 [K04348; EC 3.1.3.16]
  rasgrp1 (103136143): RAS guanyl-releasing protein 1 [K04350]
  rasgrp4 (103138254): RAS guanyl-releasing protein 1 [K04350]
  rasa1a (103145096): Ras GTPase-activating protein 1 [K04352]
  rap1a (103135492): Ras-related protein Rap-1A [K04353]
  103139095: Ras-related protein Rap-1A [K04353]
  bdnf (103139320): brain-derived neurotrophic factor [K04355]
  ntf3 (103151523): neurotrophin 3 [K04356]
  egf (103137346): epidermal growth factor [K04357]
  fgf6b (103129396): fibroblast growth factor 6-like [K04358]
  103129920: fibroblast growth factor 18-like isoform X1 [K04358]
  fgf8b (103131396): fibroblast growth factor 8b-like [K04358]
  fgf5 (103134893): fibroblast growth factor 5 [K04358]
  fgf16 (103135576): fibroblast growth factor 16 [K04358]
  fgf24 (103137301): fibroblast growth factor 18-like isoform X1 [K04358]
  fgf20b (103139881): fibroblast growth factor 20-like [K04358]
  fgf17 (103141955): fibroblast growth factor 17 [K04358]
  103142803: fibroblast growth factor 4-like [K04358]
  fgf10b (103145888): fibroblast growth factor 10 [K04358]
  fgf7 (103146157): fibroblast growth factor 7 [K04358]
  fgf10a (103148185): fibroblast growth factor 10-like [K04358]
  fgf20 (103148737): fibroblast growth factor 20 [K04358]
  fgf22 (103149846): fibroblast growth factor 22-like [K04358]
  fgf3 (103150951): fibroblast growth factor 3 [K04358]
  fgf4 (103150952): fibroblast growth factor 4 [K04358]
  fgf8a (103155792): fibroblast growth factor 8 [K04358]
  103155816: fibroblast growth factor 6-like [K04358]
  107833368: fibroblast growth factor 4-like [K04358]
  pdgfab (103141010): platelet-derived growth factor subunit A [K04359]
  103154828: platelet-derived growth factor subunit A-like [K04359]
  ntrk2a (103135387): BDNF/NT-3 growth factors receptor isoform X1 [K04360; EC 2.7.10.1]
  ntrk2b (103155137): BDNF/NT-3 growth factors receptor-like isoform X1 [K04360; EC 2.7.10.1]
  egfra (103135727): epidermal growth factor receptor [K04361; EC 2.7.10.1]
  103156750: melanoma receptor tyrosine-protein kinase isoform X1 [K04361; EC 2.7.10.1]
  fgfr1a (103148401): fibroblast growth factor receptor 1-A-like isoform X1 [K04362; EC 2.7.10.1]
  103152302: fibroblast growth factor receptor 1-A-like isoform X1 [K04362; EC 2.7.10.1]
  pdgfra (103137117): platelet-derived growth factor receptor alpha [K04363; EC 2.7.10.1]
  grb2b (103143677): growth factor receptor-bound protein 2 [K04364]
  braf (103130320): serine/threonine-protein kinase B-raf isoform X2 [K04365; EC 2.7.11.1]
  raf1a (103145099): RAF proto-oncogene serine/threonine-protein kinase isoform X2 [K04366; EC 2.7.11.1]
  map2k1 (103141267): dual specificity mitogen-activated protein kinase kinase 1 [K04368; EC 2.7.12.2]
  map2k2a (103149822): dual specificity mitogen-activated protein kinase kinase 2 [K04369; EC 2.7.12.2]
  lamtor3 (103138739): ragulator complex protein LAMTOR3 [K04370]
  mapk1 (103134874): mitogen-activated protein kinase 1 [K04371; EC 2.7.11.24]
  mapk3 (103153338): mitogen-activated protein kinase 1-like [K04371; EC 2.7.11.24]
  mknk2b (103137275): MAP kinase-interacting serine/threonine-protein kinase 2 [K04372; EC 2.7.11.1]
  mknk1 (103142569): MAP kinase-interacting serine/threonine-protein kinase 1 [K04372; EC 2.7.11.1]
  rps6ka3b (103130211): ribosomal protein S6 kinase alpha-3 isoform X3 [K04373; EC 2.7.11.1]
  103136529: ribosomal protein S6 kinase alpha-2-like [K04373; EC 2.7.11.1]
  rps6kal (103139915): ribosomal protein S6 kinase alpha-6 isoform X1 [K04373; EC 2.7.11.1]
  rps6ka1 (103144223): ribosomal protein S6 kinase alpha-1 isoform X1 [K04373; EC 2.7.11.1]
  atf4b (103147384): cyclic AMP-dependent transcription factor ATF-4-like isoform X1 [K04374]
  atf4a (103154846): cyclic AMP-dependent transcription factor ATF-4-like [K04374]
  elk1 (103131930): ETS domain-containing protein Elk-1 isoform X1 [K04375]
  elk4 (103150281): ETS domain-containing protein Elk-4 isoform X1 [K04376]
  103149787: transcriptional regulator Myc-like [K04377]
  103149788: transcriptional regulator Myc-like [K04377]
  103156129: transcriptional regulator Myc-B-like [K04377]
  mych (103156957): transcriptional regulator Myc-like [K04377]
  103130129: serum response factor-like isoform X1 [K04378]
  srfb (103137636): LOW QUALITY PROTEIN: serum response factor [K04378]
  fosaa (103136169): proto-oncogene c-Fos-like isoform X1 [K04379]
  103138628: proto-oncogene c-Fos-like isoform X2 [K04379]
  fosab (103138629): proto-oncogene c-Fos-like [K04379]
  maptb (103146918): microtubule-associated protein tau-like [K04380]
  mapta (103151103): microtubule-associated protein tau isoform X1 [K04380]
  il1rl2 (103134846): interleukin-1 receptor type 1-like [K04386]
  103136959: TGF-beta receptor type-2-like isoform X1 [K04388; EC 2.7.11.30]
  tgfbr2 (103144447): TGF-beta receptor type-2 [K04388; EC 2.7.11.30]
  faslg (103137043): tumor necrosis factor ligand superfamily member 6 [K04389]
  cd40lg (103140155): tumor necrosis factor ligand superfamily member 6-like [K04389]
  fas (103133531): tumor necrosis factor receptor superfamily member 22-like isoform X1 [K04390]
  103136751: cell division control protein 42 homolog [K04393]
  103136753: cell division control protein 42 homolog isoform X1 [K04393]
  103136754: cell division control protein 42 homolog isoform X1 [K04393]
  103144004: cell division control protein 42 homolog isoform X1 [K04393]
  cdc42 (103144092): cell division control protein 42 homolog [K04393]
  103146449: cell division control protein 42 homolog [K04393]
  103130706: growth arrest and DNA damage-inducible protein GADD45 gamma-like [K04402]
  gadd45ab (103139836): growth arrest and DNA damage-inducible protein GADD45 alpha-like [K04402]
  gadd45ga (103141803): growth arrest and DNA damage-inducible protein GADD45 gamma [K04402]
  103146564: growth arrest and DNA damage-inducible protein GADD45 beta-like [K04402]
  gadd45aa (103149539): growth arrest and DNA damage-inducible protein GADD45 alpha isoform X1 [K04402]
  gadd45ba (103153774): growth arrest and DNA damage-inducible protein GADD45 beta [K04402]
  tab1 (103156067): TGF-beta-activated kinase 1 and MAP3K7-binding protein 1 isoform X1 [K04403]
  tab2 (103140747): TGF-beta-activated kinase 1 and MAP3K7-binding protein 2 isoform X1 [K04404]
  ecsit (103148887): evolutionarily conserved signaling intermediate in Toll pathway [K04405]
  103131257: mitogen-activated protein kinase kinase kinase kinase 4-like isoform X2 [K04407; EC 2.7.11.1]
  103134843: mitogen-activated protein kinase kinase kinase kinase 4-like isoform X2 [K04407; EC 2.7.11.1]
  103147133: traf2 and NCK-interacting protein kinase-like isoform X8 [K04407; EC 2.7.11.1]
  pak1 (103138236): serine/threonine-protein kinase PAK 1 isoform X1 [K04409; EC 2.7.11.1]
  pak2b (103137081): serine/threonine-protein kinase PAK 2 [K04410; EC 2.7.11.1]
  103146552: serine/threonine-protein kinase PAK 2-like [K04410; EC 2.7.11.1]
  103150146: serine/threonine kinase 4 [K04411]
  stk3 (103135175): serine/threonine kinase 3 [K04412]
  map4k2 (103148880): mitogen-activated protein kinase kinase kinase kinase 2 isoform X4 [K04414; EC 2.7.11.1]
  map3k9 (103144750): mitogen-activated protein kinase kinase kinase 9 isoform X1 [K04417; EC 2.7.11.25]
  map3k10 (103136302): mitogen-activated protein kinase kinase kinase 10 isoform X1 [K04418; EC 2.7.11.25]
  103140621: mitogen-activated protein kinase kinase kinase 11-like [K04419; EC 2.7.11.25]
  map3k2 (103154108): mitogen-activated protein kinase kinase kinase 2 isoform X1 [K04420; EC 2.7.11.25]
  map3k22 (103140402): mitogen-activated protein kinase kinase kinase 3-like [K04421; EC 2.7.11.25]
  map3k3 (103144993): mitogen-activated protein kinase kinase kinase 3 [K04421; EC 2.7.11.25]
  map3k13 (103155765): mitogen-activated protein kinase kinase kinase 13 [K04422; EC 2.7.11.25]
  map3k12 (103135949): mitogen-activated protein kinase kinase kinase 12 [K04423; EC 2.7.11.25]
  map3k12 (103144046): mitogen-activated protein kinase kinase kinase 12-like [K04423; EC 2.7.11.25]
  103144052: mitogen-activated protein kinase kinase kinase 12-like [K04423; EC 2.7.11.25]
  map3k20a (103134299): mitogen-activated protein kinase kinase kinase MLT [K04424; EC 2.7.11.25]
  103147021: mitogen-activated protein kinase kinase kinase 7-like [K04424; EC 2.7.11.25]
  103141536: mitogen-activated protein kinase kinase kinase 5-like [K04426; EC 2.7.11.25]
  map3k5 (103154474): mitogen-activated protein kinase kinase kinase 5 [K04426; EC 2.7.11.25]
  103138778: mitogen-activated protein kinase kinase kinase 7-like isoform X1 [K04427; EC 2.7.11.25]
  map3k7 (103150840): mitogen-activated protein kinase kinase kinase 7 isoform X1 [K04427; EC 2.7.11.25]
  map3k4 (103134094): mitogen-activated protein kinase kinase kinase 4 isoform X1 [K04428; EC 2.7.11.25]
  103132030: serine/threonine-protein kinase TAO2-like [K04429; EC 2.7.11.1]
  taok3a (103134943): serine/threonine-protein kinase TAO3 isoform X1 [K04429; EC 2.7.11.1]
  taok1b (103139602): serine/threonine-protein kinase TAO1 [K04429; EC 2.7.11.1]
  taok1a (103139626): serine/threonine-protein kinase TAO1-like [K04429; EC 2.7.11.1]
  taok2b (103152376): serine/threonine-protein kinase TAO2 [K04429; EC 2.7.11.1]
  map2k4b (103144535): dual specificity mitogen-activated protein kinase kinase 4 isoform X1 [K04430; EC 2.7.12.2]
  map2k7 (103153184): dual specificity mitogen-activated protein kinase kinase 7 isoform X1 [K04431; EC 2.7.12.2]
  103140939: dual specificity mitogen-activated protein kinase kinase 6-like [K04433; EC 2.7.12.2]
  map2k6 (103150707): dual specificity mitogen-activated protein kinase kinase 6 [K04433; EC 2.7.12.2]
  103150725: dual specificity mitogen-activated protein kinase kinase 6 [K04433; EC 2.7.12.2]
  mapk8ip1b (103144193): mitogen-activated protein kinase 8 interacting protein 1 [K04434]
  mapk8ip3 (103145403): mitogen-activated protein kinase 8 interacting protein 3 [K04436]
  flna (103155317): filamin-A [K04437]
  crk (103145206): adapter molecule crk-like [K04438]
  crkl (103147332): crk-like protein [K04438]
  103147366: crk-like protein [K04438]
  arrb1 (103152990): beta-arrestin-1 [K04439]
  arrb2 (103156624): beta-arrestin-2 isoform X1 [K04439]
  mapk8a (103134016): mitogen-activated protein kinase 8-like isoform X1 [K04440; EC 2.7.11.24]
  mapk9 (103135541): mitogen-activated protein kinase 9 isoform X2 [K04440; EC 2.7.11.24]
  mapk10 (103142718): mitogen-activated protein kinase 10 isoform X1 [K04440; EC 2.7.11.24]
  mapk8b (103143577): mitogen-activated protein kinase 8 isoform X2 [K04440; EC 2.7.11.24]
  mapk14a (103141200): mitogen-activated protein kinase 14A-like [K04441; EC 2.7.11.24]
  mapk14b (103144355): mitogen-activated protein kinase 14A isoform X1 [K04441; EC 2.7.11.24]
  mapk12a (103144386): mitogen-activated protein kinase 12 [K04441; EC 2.7.11.24]
  mapk13 (103150485): mitogen-activated protein kinase 13 [K04441; EC 2.7.11.24]
  103151778: mitogen-activated protein kinase 12-like isoform X1 [K04441; EC 2.7.11.24]
  mapk11 (103151779): mitogen-activated protein kinase 11 [K04441; EC 2.7.11.24]
  103152576: mitogen-activated protein kinase 12-like isoform X1 [K04441; EC 2.7.11.24]
  103152584: mitogen-activated protein kinase 11-like [K04441; EC 2.7.11.24]
  103152767: mitogen-activated protein kinase 14A-like [K04441; EC 2.7.11.24]
  mapkapk5 (103141769): MAP kinase-activated protein kinase 5 isoform X3 [K04442; EC 2.7.11.1]
  mapkapk2a (103144319): MAP kinase-activated protein kinase 2 [K04443; EC 2.7.11.1]
  103143227: MAP kinase-activated protein kinase 2-like isoform X1 [K04444; EC 2.7.11.1]
  mapkapk3 (103145789): MAP kinase-activated protein kinase 2-like [K04444; EC 2.7.11.1]
  rps6ka5 (103148342): ribosomal protein S6 kinase alpha-5 isoform X1 [K04445; EC 2.7.11.1]
  103130011: nuclear factor of activated T-cells, cytoplasmic 1-like isoform X2 [K04446]
  103144237: nuclear factor of activated T-cells, cytoplasmic 1-like isoform X1 [K04446]
  103150565: nuclear factor of activated T-cells, cytoplasmic 1-like [K04446]
  jun (103137045): transcription factor AP-1-like [K04448]
  jun (103140033): transcription factor AP-1 [K04448]
  june (103153938): transcription factor jun-D-like [K04448]
  103130760: transcription factor jun-D-like [K04449]
  jund (103143828): transcription factor jun-D [K04449]
  atf2 (103134309): cyclic AMP-dependent transcription factor ATF-2 [K04450]
  tp53 (103137501): cellular tumor antigen p53 [K04451]
  ddit3 (103135803): DNA damage-inducible transcript 3 protein [K04452]
  max (103130525): protein max isoform X1 [K04453]
  103136133: protein max-like [K04453]
  mef2cb (103145145): myocyte-specific enhancer factor 2C isoform X11 [K04454]
  mef2ca (103156156): myocyte-specific enhancer factor 2C-like [K04454]
  hspb1 (103142068): heat shock protein beta-1 [K04455]
  103149046: heat shock protein beta-1 [K04455]
  akt1 (103136096): RAC-alpha serine/threonine-protein kinase [K04456; EC 2.7.11.1]
  akt3a (103137460): RAC-gamma serine/threonine-protein kinase [K04456; EC 2.7.11.1]
  akt2 (103145381): RAC-beta serine/threonine-protein kinase [K04456; EC 2.7.11.1]
  akt3b (103150748): RAC-gamma serine/threonine-protein kinase-like isoform X1 [K04456; EC 2.7.11.1]
  ppm1nb (103133974): protein phosphatase 1B-like [K04457; EC 3.1.3.16]
  ppm1na (103136279): protein phosphatase 1A-like isoform X1 [K04457; EC 3.1.3.16]
  ppm1aa (103154782): protein phosphatase 1A isoform X3 [K04457; EC 3.1.3.16]
  ptprr (103154269): receptor-type tyrosine-protein phosphatase R [K04458; EC 3.1.3.48]
  dusp16 (103129553): dual specificity protein phosphatase 16 isoform X2 [K04459; EC 3.1.3.16, 3.1.3.48]
  103131524: uncharacterized protein LOC103131524 [K04459; EC 3.1.3.16, 3.1.3.48]
  dusp7 (103136116): dual specificity protein phosphatase 7 [K04459; EC 3.1.3.16, 3.1.3.48]
  dusp8a (103144421): dual specificity protein phosphatase 8 isoform X1 [K04459; EC 3.1.3.16, 3.1.3.48]
  dusp4 (103145741): dual specificity protein phosphatase 4 [K04459; EC 3.1.3.16, 3.1.3.48]
  dusp2 (103145864): dual specificity protein phosphatase 2 [K04459; EC 3.1.3.16, 3.1.3.48]
  103147777: dual specificity protein phosphatase 7-like [K04459; EC 3.1.3.16, 3.1.3.48]
  dusp5 (103148720): dual specificity protein phosphatase 5 [K04459; EC 3.1.3.16, 3.1.3.48]
  ppp5c (103138266): serine/threonine-protein phosphatase 5 [K04460; EC 3.1.3.16]
  ppm1ba (103137445): protein phosphatase 1B isoform X1 [K04461; EC 3.1.3.16]
  ppm1bb (103145133): protein phosphatase 1B-like isoform X1 [K04461; EC 3.1.3.16]
  mecom (103152917): MDS1 and EVI1 complex locus protein EVI1 isoform X1 [K04462; EC 2.1.1.367]
  map2k5 (103146175): dual specificity mitogen-activated protein kinase kinase 5 [K04463; EC 2.7.12.2]
  mapk7 (103156837): mitogen-activated protein kinase 7 [K04464; EC 2.7.11.24]
  nr4a1 (103139131): probable nuclear hormone receptor HR38 [K04465]
  103144296: probable nuclear hormone receptor HR38 [K04465]
  map3k14a (103142240): mitogen-activated protein kinase kinase kinase 14-like [K04466; EC 2.7.11.25]
  map3k14b (103151039): mitogen-activated protein kinase kinase kinase 14 isoform X1 [K04466; EC 2.7.11.25]
  103134044: inhibitor of nuclear factor kappa-B kinase subunit alpha-like [K04467; EC 2.7.11.10]
  103152473: inhibitor of nuclear factor kappa-B kinase subunit alpha-like [K04467; EC 2.7.11.10]
  nlk1 (103132031): serine/threonine-protein kinase NLK2-like [K04468; EC 2.7.11.24]
  nlk2 (103152788): serine/threonine-protein kinase NLK isoform X1 [K04468; EC 2.7.11.24]
  nfkb2 (103155337): nuclear factor NF-kappa-B p100 subunit isoform X1 [K04469]
  103154418: interleukin-1 beta-like [K04519]
  103155894: insulin-like [K04526]
  insrb (103138516): insulin receptor-like [K04527; EC 2.7.10.1]
  insra (103146076): insulin receptor [K04527; EC 2.7.10.1]
  tgfbr1b (103130834): TGF-beta receptor type-1 isoform X1 [K04674; EC 2.7.11.30]
  il1rap (103150889): interleukin 1 receptor accessory protein [K04723]
  myd88 (103140404): myeloid differentiation primary response protein MyD88 [K04729]
  irak1 (103131931): interleukin-1 receptor-associated kinase 1 isoform X1 [K04730; EC 2.7.11.1]
  103134441: interleukin-1 receptor-associated kinase 4-like [K04733; EC 2.7.11.1]
  irak4 (103134442): interleukin-1 receptor-associated kinase 4-like [K04733; EC 2.7.11.1]
  rela (103140625): transcription factor p65-like isoform X1 [K04735]
  103154531: voltage-dependent N-type calcium channel subunit alpha-1B isoform X1 [K04849]
  cacna1ba (107836840): voltage-dependent N-type calcium channel subunit alpha-1B-like isoform X1 [K04849]
  cacna1c (103146495): voltage-dependent L-type calcium channel subunit alpha-1C isoform X19 [K04850]
  cacna1da (103138155): voltage-dependent L-type calcium channel subunit alpha-1D-like isoform X14 [K04851]
  cacna1db (103156027): voltage-dependent L-type calcium channel subunit alpha-1D-like isoform X20 [K04851]
  cacna1eb (103135784): voltage-dependent R-type calcium channel subunit alpha-1E-like isoform X1 [K04852]
  cacna1ea (103138558): voltage-dependent R-type calcium channel subunit alpha-1E isoform X2 [K04852]
  103131960: voltage-dependent L-type calcium channel subunit alpha-1F-like [K04853]
  cacna1fb (103131961): voltage-dependent L-type calcium channel subunit alpha-1D-like [K04853]
  cacna1fa (103139061): voltage-dependent L-type calcium channel subunit alpha-1F [K04853]
  cacna1g (103143962): voltage-dependent T-type calcium channel subunit alpha-1G isoform X1 [K04854]
  cacna1ha (103151816): voltage-dependent T-type calcium channel subunit alpha-1I-like isoform X3 [K04855]
  103136478: voltage-dependent T-type calcium channel subunit alpha-1I-like isoform X1 [K04856]
  103142097: voltage-dependent T-type calcium channel subunit alpha-1H-like isoform X1 [K04856]
  cacna1i (103145453): voltage-dependent T-type calcium channel subunit alpha-1I isoform X3 [K04856]
  cacna1sb (103141148): voltage-dependent L-type calcium channel subunit alpha-1S [K04857]
  cacna2d1 (103133825): voltage-dependent calcium channel subunit alpha-2\/delta-1 isoform X1 [K04858]
  cacna2d1a (103146204): voltage-dependent calcium channel subunit alpha-2\/delta-1-like isoform X2 [K04858]
  cacna2d2a (103136979): voltage-dependent calcium channel subunit alpha-2\/delta-2 isoform X3 [K04859]
  103137938: voltage-dependent calcium channel subunit alpha-2\/delta-2-like isoform X1 [K04859]
  103138503: voltage-dependent calcium channel subunit alpha-2\/delta-3-like [K04860]
  103149653: voltage-dependent calcium channel subunit alpha-2\/delta-3-like isoform X1 [K04860]
  cacna2d4a (103146499): voltage-dependent calcium channel subunit alpha-2\/delta-4 isoform X1 [K04861]
  103149375: voltage-dependent calcium channel subunit alpha-2\/delta-4-like isoform X1 [K04861]
  cacnb1 (103142138): voltage-dependent L-type calcium channel subunit beta-1 isoform X1 [K04862]
  cacnb2a (103140478): voltage-dependent L-type calcium channel subunit beta-2 isoform X1 [K04863]
  cacnb3b (103141209): voltage-dependent L-type calcium channel subunit beta-4-like [K04864]
  cacnb3a (103147812): voltage-dependent L-type calcium channel subunit beta-3 isoform X1 [K04864]
  cacnb4a (103134832): voltage-dependent L-type calcium channel subunit beta-4 isoform X1 [K04865]
  103151962: voltage-dependent L-type calcium channel subunit beta-4-like isoform X1 [K04865]
  103141692: voltage-dependent calcium channel gamma-1 subunit-like [K04866]
  cacng1 (103148437): voltage-dependent calcium channel gamma-1 subunit [K04866]
  cacng2a (103144927): voltage-dependent calcium channel gamma-2 subunit [K04867]
  cacng2b (103156063): voltage-dependent calcium channel gamma-2 subunit [K04867]
  103132652: voltage-dependent calcium channel gamma-3 subunit-like isoform X1 [K04868]
  cacng3b (103147425): voltage-dependent calcium channel gamma-3 subunit [K04868]
  103141690: voltage-dependent calcium channel gamma-4 subunit-like [K04869]
  cacng4b (103148438): voltage-dependent calcium channel gamma-4 subunit [K04869]
  103141619: voltage-dependent calcium channel gamma-5 subunit-like isoform X1 [K04870]
  103141620: voltage-dependent calcium channel gamma-5 subunit-like isoform X1 [K04870]
  cacng5 (103148440): voltage-dependent calcium channel gamma-5 subunit [K04870]
  cacng6b (103136677): voltage-dependent calcium channel gamma-6 subunit [K04871]
  103146435: voltage-dependent calcium channel gamma-6 subunit-like [K04871]
  cacng7b (103136674): voltage-dependent calcium channel gamma-7 subunit-like [K04872]
  cacng7a (103146433): voltage-dependent calcium channel gamma-7 subunit-like [K04872]
  cacng8b (103136676): voltage-dependent calcium channel gamma-4 subunit-like [K04873]
  103146434: voltage-dependent calcium channel gamma-4 subunit-like [K04873]
  erbb2 (103152369): receptor tyrosine-protein kinase erbB-2 isoform X1 [K05083; EC 2.7.10.1]
  erbb3b (103141120): receptor tyrosine-protein kinase erbB-3-like isoform X1 [K05084; EC 2.7.10.1]
  103143265: receptor tyrosine-protein kinase erbB-3 isoform X1 [K05084; EC 2.7.10.1]
  107837029: receptor tyrosine-protein kinase erbB-3-like [K05084; EC 2.7.10.1]
  erbb4b (103141507): receptor tyrosine-protein kinase erbB-4 [K05085; EC 2.7.10.1]
  103148684: receptor tyrosine-protein kinase erbB-4-like isoform X1 [K05085; EC 2.7.10.1]
  igf1ra (103133810): insulin-like growth factor 1 receptor [K05087; EC 2.7.10.1]
  103149868: insulin-like growth factor 1 receptor [K05087; EC 2.7.10.1]
  103135514: platelet-derived growth factor receptor beta-like isoform X1 [K05089; EC 2.7.10.1]
  103135517: platelet-derived growth factor receptor beta-like isoform X1 [K05089; EC 2.7.10.1]
  pdgfrb (103141073): platelet-derived growth factor receptor beta [K05089; EC 2.7.10.1]
  csf1ra (103135516): macrophage colony-stimulating factor 1 receptor 1 [K05090; EC 2.7.10.1]
  103135519: macrophage colony-stimulating factor 1 receptor 1-like [K05090; EC 2.7.10.1]
  csf1rb (103141070): macrophage colony-stimulating factor 1 receptor [K05090; EC 2.7.10.1]
  kita (103137116): mast/stem cell growth factor receptor Kit isoform X1 [K05091; EC 2.7.10.1]
  kitb (103137773): mast/stem cell growth factor receptor kita-like isoform X1 [K05091; EC 2.7.10.1]
  flt3 (103139804): receptor-type tyrosine-protein kinase FLT3 [K05092; EC 2.7.10.1]
  103137630: fibroblast growth factor receptor 2-like isoform X1 [K05093; EC 2.7.10.1]
  fgfr3 (103149422): fibroblast growth factor receptor 3 isoform X2 [K05094; EC 2.7.10.1]
  fgfr4 (103131912): fibroblast growth factor receptor 4-like isoform X1 [K05095; EC 2.7.10.1]
  flt1 (103139803): vascular endothelial growth factor receptor 1 isoform X1 [K05096; EC 2.7.10.1]
  kdrl (103140126): vascular endothelial growth factor receptor kdr-like isoform X1 [K05096; EC 2.7.10.1]
  flt4 (103144544): vascular endothelial growth factor receptor 3 [K05097; EC 2.7.10.1]
  kdr (103137114): vascular endothelial growth factor receptor 2 isoform X1 [K05098; EC 2.7.10.1]
  met (103150629): hepatocyte growth factor receptor-like [K05099; EC 2.7.10.1]
  epha2a (103137140): ephrin type-A receptor 2-like [K05103; EC 2.7.10.1]
  epha2b (103150458): ephrin type-A receptor 2 isoform X1 [K05103; EC 2.7.10.1]
  ret (103148242): proto-oncogene tyrosine-protein kinase receptor Ret [K05126; EC 2.7.10.1]
  vegfba (103136868): vascular endothelial growth factor B [K05448]
  vegfab (103144122): vascular endothelial growth factor A isoform X1 [K05448]
  vegfd (103143611): vascular endothelial growth factor C/D [K05449]
  vegfc (103146631): vascular endothelial growth factor C/D [K05449]
  103147200: vascular endothelial growth factor C/D [K05449]
  pdgfc (103137335): platelet derived growth factor C/D [K05450]
  pdgfd (103146257): platelet derived growth factor C/D [K05450]
  igf1 (103140256): insulin-like growth factor 1 [K05459]
  igf3 (103155310): insulin-like growth factor 1 [K05459]
  hgfb (103133768): hepatocyte growth factor isoform X1 [K05460]
  hgfa (103146203): hepatocyte growth factor-like isoform X2 [K05460]
  efna1b (103140800): ephrin-A1 [K05462]
  efna3b (103140801): ephrin-A3 [K05462]
  efna4 (103140802): ephrin-A4 [K05462]
  efna5b (103141801): ephrin-A5 isoform X1 [K05462]
  efna1a (103144485): ephrin-A1-like isoform X1 [K05462]
  efna3a (103144487): ephrin-A3-like isoform X1 [K05462]
  efna2a (103146520): ephrin-A2-like isoform X3 [K05462]
  efna2b (103153787): ephrin-A2 [K05462]
  103156865: ephrin-A5b-like isoform X1 [K05462]
  angpt2a (103134060): angiopoietin 2 [K05466]
  angpt2b (103143328): angiopoietin 2 [K05466]
  cdc25b (103150087): M-phase inducer phosphatase 2 [K05866; EC 3.1.3.48]
  103132365: calcineurin subunit B type 1-like isoform X1 [K06268]
  ppp3r1a (103137378): calcineurin subunit B type 1 [K06268]
  ikbkb (103145827): inhibitor of nuclear factor kappa-B kinase subunit beta [K07209; EC 2.7.11.10]
  ikbkg (103150228): NF-kappa-B essential modulator isoform X1 [K07210]
  kras (103133675): GTPase KRas [K07827]
  103145420: GTPase KRas [K07827]
  rras (103131526): ras-related protein R-Ras2-like [K07830]
  103139495: ras-related protein R-Ras2-like [K07830]
  mrasa (103130735): Ras-related protein M-Ras [K07831]
  103133068: Ras-related protein Rap-1B [K07836]
  rap1b (103154285): Ras-related protein Rap-1B [K07836]
  rac2 (103156059): Ras-related C3 botulinum toxin substrate 2 [K07860]
  rac3b (103142434): Ras-related C3 botulinum toxin substrate 3 [K07861]
  rapgef2b (103137325): Rap guanine nucleotide exchange factor 2 [K08018]
  nf1a (103152785): neurofibromin 1 [K08052]
  rasa2 (103152930): Ras GTPase-activating protein 2 [K08053]
  tgfa (103137656): transforming growth factor, alpha [K08774]
  araf (103141909): serine/threonine-protein kinase A-Raf [K08845; EC 2.7.11.1]
  relb (103136293): transcription factor RelB isoform X1 [K09253]
  ereg (103142044): epiregulin [K09784]
  rasgrf2b (103141743): Ras-specific guanine nucleotide-releasing factor 2 [K12326]
  103151775: Ras-specific guanine nucleotide-releasing factor 2 [K12326]
  rasgrp2 (103140618): RAS guanyl-releasing protein 2 [K12361]
  rasgrp3 (103153120): RAS guanyl-releasing protein 3 [K12362]
  tgfb1a (103138264): transforming growth factor beta-1-like [K13375]
  103136874: transforming growth factor beta-2-like [K13376]
  103136935: transforming growth factor beta-2-like [K13376]
  tgfb3 (103136163): transforming growth factor beta-3 [K13377]
  103138621: transforming growth factor beta-3 [K13377]
  igf2b (103144431): insulin-like growth factor II [K13769]
  pla2g4ab (103137254): cytosolic phospholipase A2 [K16342; EC 3.1.1.4]
  pla2g4c (103149264): cytosolic phospholipase A2 gamma [K16342; EC 3.1.1.4]
  rps6ka4 (103133881): ribosomal protein S6 kinase alpha-4-like [K16510; EC 2.7.11.1]
  nfatc3a (103132293): nuclear factor of activated T-cells, cytoplasmic 3-like [K17333]
  pdgfba (103154843): G-box-binding factor-like isoform X1 [K17386]
  map3k21 (103155642): mitogen-activated protein kinase kinase kinase MLK4 [K17534; EC 2.7.11.25]
  103149217: dual specificity protein phosphatase 3-like [K17614; EC 3.1.3.16, 3.1.3.48]
  dusp3a (103151874): dual specificity protein phosphatase 3 [K17614; EC 3.1.3.16, 3.1.3.48]
  ptpn5 (103144422): tyrosine-protein phosphatase non-receptor type 5 [K18018; EC 3.1.3.48]
  103156236: tyrosine-protein phosphatase non-receptor type 7 [K18019; EC 3.1.3.48]
  fgf1a (103135584): putative fibroblast growth factor 1 [K18496]
  103144902: putative fibroblast growth factor 1 [K18496]
  fgf2 (103137295): fibroblast growth factor 2 [K18497]
  103129836: protein kinase C beta type-like isoform X1 [K19662; EC 2.7.11.13]
  prkcbb (103147426): protein kinase C beta type isoform X1 [K19662; EC 2.7.11.13]
  prkcg (103136673): protein kinase C gamma type-like isoform X1 [K19663; EC 2.7.11.13]
  dusp10 (103133778): dual specificity protein phosphatase 10 [K20216; EC 3.1.3.16, 3.1.3.48]
  dusp1 (103144546): dual specificity protein phosphatase 1 [K21278; EC 3.1.3.16, 3.1.3.48]
  dusp6 (103150621): dual specificity protein phosphatase 6 [K21946; EC 3.1.3.16, 3.1.3.48]
  fgf23 (103129395): fibroblast growth factor 23 [K22428]
  107832897: uncharacterized protein LOC107832897 [K22428]
  fgf21 (103151443): fibroblast growth factor 21 [K22429]
  fgf19 (103150953): fibroblast growth factor 19 [K22603]
  103146053: neurturin [K25414]
  103149546: artemin [K25415]
  103153245: persephin [K25416]
